EMBL GEMs Neisseria gonorrhoeae FA 1090: Reactions with no subsystem
Organism: Neisseria gonorrhoeae FA 1090
9 reactions and 5 genes.

1. Cystathionine b synthase (CYSTS_2)
   L-Homocysteine + L-Serine -> H2O + L Cystathionine  (cytosol)

2. Cystathionine g lyase (CYSTGL_1)
   H2O + L Cystathionine -> 2-Oxobutanoate + L-Cysteine + Ammonium  (cytosol)
   Genes: YP_207542.1

3. SCYSSL (SCYSSL_1)
   2 Reduced glutathione + S-Sulfo-L-cysteine <-> L-Cysteine + Oxidized glutathione + H+ + Sulfite  (cytosol)

4. Biomass reaction (Growth)
   0.000215957 10-Formyltetrahydrofolate + 0.497466 L-Alanine + 0.000215957 S-Adenosyl-L-methionine + 0.286451 L-Arginine + 0.233442 L-Asparagine + 0.233442 L-Aspartate + 52.4155 ATP + 0.00504062 Calcium + 0.00504062 Chloride + 0.000557809 CoA + 9.68419e-05 Co2+ + 0.129292 CTP + 0.000686609 Cu2+ + 0.0886878 L-Cysteine + 0.0253397 DATP + 0.0261638 DCTP + 0.0261638 DGTP + 0.0253397 DTTP + 0.000215957 FAD + 0.00650293 Fe2+ + 0.00756142 Fe3+ + 0.254849 L-Glutamine + 0.254849 L-Glutamate + 0.59329 Glycine + 0.208303 GTP + 47.0666 H2O + 0.0917461 L-Histidine + 0.281354 L-Isoleucine + 0.189029 Potassium + 0.436303 L-Leucine + 0.332324 L-Lysine + 0.148832 L-Methionine + 0.00840103 Magnesium + 0.000215957 5,10-Methylenetetrahydrofolate + 0.000669178 Mn2+ + 9.68419e-05 Menaquinol 8 + 0.00177318 NAD+ + 0.000432883 NADP+ + 0.179414 L-Phenylalanine + 0.214074 L-Proline + 0.000215957 Pyridoxal 5'-phosphate + 0.000215957 Riboflavin + 0.208977 L-Serine + 0.004201 Sulfate + 0.000215957 5,6,7,8-Tetrahydrofolate + 0.000215957 Thiamine diphosphate + 0.245675 L-Threonine + 0.0550478 L-Tryptophan + 0.133541 L-Tyrosine + 0.0968419 Undecaprenyl-diphospho-N-acetylmuramoyl-(N-acetylglucosamine)-L-ala-D-glu-meso-2,6-diaminopimeloyl-D-ala-D-ala + 0.139553 UTP + 0.409798 L-Valine + 0.000330231 Zinc -> 52.2462 ADP + 52.2462 H+ + 52.242 Phosphate + 0.749462 Diphosphate  (cytosol)

5. Glutaredoxin reductase (GRXR), EC 1.8.4.2
   Glutaredoxin (oxidized) + 2 Reduced glutathione -> Glutaredoxin (reduced) + Oxidized glutathione  (cytosol)
   Genes: YP_207286.1 or YP_207507.1 or YP_208441.1

6. 3 hydroxyacyl CoA dehydrogenase  acetoacetyl CoA (HACD1_2)
   Acetoacetyl-CoA + H+ + NADH <-> NAD+ + S 3 Hydroxybutyryl CoA  (cytosol)

7. 3 hydroxyacyl CoA dehydratase  3 hydroxybutanoyl CoA (ECOAH1_2)
   S 3 Hydroxybutyryl CoA <-> Crotonoyl-CoA + H2O  (cytosol)

8. Nicotinate phosphoribosyltransferase (NCTPPRT)
   Nicotinate D-ribonucleotide + Diphosphate <-> H+ + Nicotinate + 5-Phospho-alpha-D-ribose 1-diphosphate  (cytosol)

9. Succinyldiaminopimelate transaminase (SDPTAi), EC 2.6.1.17
   L-Glutamate + N-Succinyl-2-L-amino-6-oxoheptanedioate -> 2-Oxoglutarate + N-Succinyl-LL-2,6-diaminoheptanedioate  (cytosol)
   Genes: YP_207785.1